RNA processing > pre-mRNA splicing > U1/U2/U4/U5-associated Sm accessory ribonucleoprotein complex > component Sm-D2
Magnolia biondii, MapMan bin assignment (PLAZA 5.0)

Identifier: 16.2.2.3
Parent bin: RNA processing > pre-mRNA splicing > U1/U2/U4/U5-associated Sm accessory ribonucleoprotein complex

Genes assigned to this bin (1):
- MBI19_g25358_MAGBIO
